One subsystem of EMBL GEMs Pseudooctadecabacter jejudonensis CECT 8397, a genome-scale metabolic model of Pseudooctadecabacter jejudonensis CECT 8397: 6 reactions and 4 genes.
The model file names no subsystems; reactions are grouped by the subsystem or pathway that their identifiers have in BiGG, VMH, KEGG or MetaCyc, so a group may be only a fragment of its pathway.

- Acetyl-CoA + Decanoyl CoA <=> 3-Oxododecanoyl-CoA + CoA in the cytosol. Acetyl CoA C acyltransferase  decanoyl CoA (EC 2.3.1.16), no gene assigned.
- Acetyl-CoA + Dodecanoyl CoA n C120CoA <=> 3-Oxotetradecanoyl-CoA + CoA in the cytosol. Acetyl CoA C acyltransferase  dodecanoyl CoA, no gene assigned.
- O2 + 2 2-Methylbutanoyl-CoA => 2 H2O + 2 Trans-2-Methylbut-2-enoyl-CoA in the cytosol. Acyl CoA dehydrogenase  2 methylbutnoyl CoA (EC 1.3.99.2), encoded by WP_085864119.1 or WP_085864706.1.
- NAD+ + Decanoyl CoA <=> Trans-Dec-2-enoyl-CoA + H+ + NADH in the cytosol. Acyl CoA dehydrogenase  decanoyl CoA (EC 1.1.1, 1.3.99.3), encoded by WP_085864119.1.
- NAD+ + Dodecanoyl CoA n C120CoA <=> H+ + NADH + Trans Dodec 2 enoyl CoA in the cytosol. Acyl CoA dehydrogenase  dodecanoyl CoA, encoded by WP_085864119.1.
- Acetyl-CoA + 17 H+ + 6 Malonyl-CoA + 12 NADPH => 6 CO2 + 7 CoA + 5 H2O + 12 NADP+ + Tetradecanoate (n-C14:0) in the cytosol. B-ketoacyl synthetase (n-C14:0) (EC 2.3.1.41), encoded by WP_085862955.1 and WP_085863072.1.

Subsystem: Lipids